MapMan bin: fermentation > aldehyde dehydrogenase;fermentation > LDH;secondary metabolism
Species: Chlamydomonas reinhardtii
Database: MapMan bin assignment (MapMan 3, JGI v5.5)
Parent bin: fermentation > aldehyde dehydrogenase;fermentation
Child terms with annotated genes: fermentation > aldehyde dehydrogenase;fermentation > LDH;secondary metabolism > N misc (1)

fermentation > aldehyde dehydrogenase;fermentation > LDH;secondary metabolism > N misc (1):
CHLRE_12g500150v5
